Peptidoglycan biosynthesis in Bifidobacterium callitrichidarum

Class: Cell wall biogenesis. Proteins placed by automatic annotation (unreviewed entries).

Member: D-alanine--D-alanine ligase (EC 6.3.2.4). Genes: ddl (DF196_11660, A0A2U2N105)
  2 D-alanine + ATP = D-alanyl-D-alanine + ADP + phosphate + H(+) [RHEA:11224]
Member: UDP-N-acetylmuramate dehydrogenase (EC 1.3.1.98). Genes: murB (DF196_11115, A0A2U2N265)
  UDP-N-acetyl-alpha-D-muramate + NADP(+) = UDP-N-acetyl-3-O-(1-carboxyvinyl)-alpha-D-glucosamine + NADPH + H(+) [RHEA:12248]
Member: glutamate racemase (EC 5.1.1.3). Genes: murI (DF196_12980, A0A2U2MXP5)
  L-glutamate = D-glutamate [RHEA:12813]
Member: UDP-N-acetylmuramoyl-L-alanine--D-glutamate ligase (EC 6.3.2.9). Genes: murD (DF196_10325, A0A2U2N3J0)
  UDP-N-acetyl-alpha-D-muramoyl-L-alanine + D-glutamate + ATP = UDP-N-acetyl-alpha-D-muramoyl-L-alanyl-D-glutamate + ADP + phosphate + H(+) [RHEA:16429]
Member: UDP-N-acetylglucosamine 1-carboxyvinyltransferase (EC 2.5.1.7). Genes: murA (DF196_04955, A0A2U2NAM1)
  phosphoenolpyruvate + UDP-N-acetyl-alpha-D-glucosamine = UDP-N-acetyl-3-O-(1-carboxyvinyl)-alpha-D-glucosamine + phosphate [RHEA:18681]
Member: UDP-N-acetylmuramate--L-alanine ligase (EC 6.3.2.8). Genes: murC (DF196_10310, A0A2U2N3R4)
  UDP-N-acetyl-alpha-D-muramate + L-alanine + ATP = UDP-N-acetyl-alpha-D-muramoyl-L-alanine + ADP + phosphate + H(+) [RHEA:23372]
Member: UDP-N-acetylmuramoyl-tripeptide--D-alanyl-D-alanine ligase (EC 6.3.2.10). Genes: murF (DF196_10335, A0A2U2N3S5)
  D-alanyl-D-alanine + UDP-N-acetyl-alpha-D-muramoyl-L-alanyl-gamma-D-glutamyl-meso-2,6-diaminopimelate + ATP = UDP-N-acetyl-alpha-D-muramoyl-L-alanyl-gamma-D-glutamyl-meso-2,6-diaminopimeloyl-D-alanyl-D-alanine + ADP + phosphate + H(+) [RHEA:28374]
Member: phospho-N-acetylmuramoyl-pentapeptide-transferase (EC 2.7.8.13). Genes: mraY (DF196_10330, A0A2U2N3L2)
  UDP-N-acetyl-alpha-D-muramoyl-L-alanyl-gamma-D-glutamyl-meso-2,6-diaminopimeloyl-D-alanyl-D-alanine + di-trans,octa-cis-undecaprenyl phosphate = di-trans,octa-cis-undecaprenyl diphospho-N-acetyl-alpha-D-muramoyl-L-alanyl-D-glutamyl-meso-2,6-diaminopimeloyl-D-alanyl-D-alanine + UMP [RHEA:28386]
Member: undecaprenyldiphospho-muramoylpentapeptide beta-N-acetylglucosaminyltransferase (EC 2.4.1.227). Genes: murG (DF196_10315, A0A2U2N325)
  di-trans,octa-cis-undecaprenyl diphospho-N-acetyl-alpha-D-muramoyl-L-alanyl-D-glutamyl-meso-2,6-diaminopimeloyl-D-alanyl-D-alanine + UDP-N-acetyl-alpha-D-glucosamine = di-trans,octa-cis-undecaprenyl diphospho-[N-acetyl-alpha-D-glucosaminyl-(1->4)]-N-acetyl-alpha-D-muramoyl-L-alanyl-D-glutamyl-meso-2,6-diaminopimeloyl-D-alanyl-D-alanine + UDP + H(+) [RHEA:31227]
Member: lipid II isoglutaminyl synthase (glutamine-hydrolyzing) (EC 6.3.5.13); glutaminase (EC 3.5.1.2). Genes: gatD (DF196_11555, A0A2U2N1F2)
  beta-D-GlcNAc-(1->4)-Mur2Ac(oyl-L-Ala-gamma-D-Glu-L-Lys-D-Ala-D-Ala)-di-trans,octa-cis-undecaprenyl diphosphate + L-glutamine + ATP + H2O = beta-D-GlcNAc-(1->4)-Mur2Ac(oyl-L-Ala-D-isoglutaminyl-L-Lys-D-Ala-D-Ala)-di-trans,octa-cis-undecaprenyl diphosphate + L-glutamate + ADP + phosphate + H(+) [RHEA:57928]
  L-glutamine + H2O = L-glutamate + NH4(+) [RHEA:15889]
Member: lipid II isoglutaminyl synthase (glutamine-hydrolyzing) (EC 6.3.5.13). Genes: murT (DF196_11560, A0A2U2N1G3)
  beta-D-GlcNAc-(1->4)-Mur2Ac(oyl-L-Ala-gamma-D-Glu-L-Lys-D-Ala-D-Ala)-di-trans,octa-cis-undecaprenyl diphosphate + L-glutamine + ATP + H2O = beta-D-GlcNAc-(1->4)-Mur2Ac(oyl-L-Ala-D-isoglutaminyl-L-Lys-D-Ala-D-Ala)-di-trans,octa-cis-undecaprenyl diphosphate + L-glutamate + ADP + phosphate + H(+) [RHEA:57928]
  beta-D-GlcNAc-(1->4)-Mur2Ac(oyl-L-Ala-gamma-D-O-P-Glu-L-Lys-D-Ala-D-Ala)-di-trans,octa-cis-undecaprenyl diphosphate + NH4(+) = beta-D-GlcNAc-(1->4)-Mur2Ac(oyl-L-Ala-D-isoglutaminyl-L-Lys-D-Ala-D-Ala)-di-trans,octa-cis-undecaprenyl diphosphate + phosphate + H(+) [RHEA:57932]
  beta-D-GlcNAc-(1->4)-Mur2Ac(oyl-L-Ala-gamma-D-Glu-L-Lys-D-Ala-D-Ala)-di-trans,octa-cis-undecaprenyl diphosphate + ATP = beta-D-GlcNAc-(1->4)-Mur2Ac(oyl-L-Ala-gamma-D-O-P-Glu-L-Lys-D-Ala-D-Ala)-di-trans,octa-cis-undecaprenyl diphosphate + ADP [RHEA:59488]
Other members. Genes: DF196_12450 (A0A2U2MZV2), DF196_09475 (A0A2U2N4P6), DF196_06120 (A0A2U2N9X8), DF196_03255 (A0A2U2NBK8)
